L-tryptophan biosynthesis in Neorhodopirellula pilleata

Class: Amino-acid biosynthesis. Proteins placed by automatic annotation (unreviewed entries).

Sub-pathway: L-tryptophan from chorismate
Step 1 of 5: anthranilate synthase (EC 4.1.3.27). Genes: trpE (Pla100_46980, A0A5C5ZX08)
  chorismate + L-glutamine = anthranilate + pyruvate + L-glutamate + H(+) [RHEA:21732]
Step 2 of 5: anthranilate phosphoribosyltransferase (EC 2.4.2.18). Genes: trpD2 (Pla100_39170, A0A5C6A4D8)
  N-(5-phospho-beta-D-ribosyl)anthranilate + diphosphate = 5-phospho-alpha-D-ribose 1-diphosphate + anthranilate [RHEA:11768]
Step 3 of 5: phosphoribosylanthranilate isomerase (EC 5.3.1.24). Genes: trpF (Pla100_24440, A0A5C6AGF3)
  N-(5-phospho-beta-D-ribosyl)anthranilate = 1-(2-carboxyphenylamino)-1-deoxy-D-ribulose 5-phosphate [RHEA:21540]
Step 4 of 5: indole-3-glycerol-phosphate synthase (EC 4.1.1.48). Genes: trpC (Pla100_12330, A0A5C6APP6)
  1-(2-carboxyphenylamino)-1-deoxy-D-ribulose 5-phosphate + H(+) = (1S,2R)-1-C-(indol-3-yl)glycerol 3-phosphate + CO2 + H2O [RHEA:23476]
Step 5 of 5: tryptophan synthase (EC 4.2.1.20). Genes: trpA (Pla100_60020, A0A5C5ZIN2), trpB (Pla100_06650, A0A5C6AUQ8)
  (1S,2R)-1-C-(indol-3-yl)glycerol 3-phosphate + L-serine = D-glyceraldehyde 3-phosphate + L-tryptophan + H2O [RHEA:10532]
